Isopentenyl diphosphate biosynthesis via DXP pathway in Klebsiella terrigena

Class: Isoprenoid biosynthesis. Proteins placed by automatic annotation (unreviewed entries).

Sub-pathway: isopentenyl diphosphate from 1-deoxy-D-xylulose 5-phosphate
Step 1 of 6: 1-deoxy-D-xylulose-5-phosphate reductoisomerase (EC 1.1.1.267). Genes: dxr (NCTC9997_05084, A0A1V2BLR0)
  2-C-methyl-D-erythritol 4-phosphate + NADP(+) = 1-deoxy-D-xylulose 5-phosphate + NADPH + H(+) [RHEA:13717]
Step 2 of 6: 2-C-methyl-D-erythritol 4-phosphate cytidylyltransferase (EC 2.7.7.60). Genes: ispD (NCTC9997_01417, A0A6D1S4P4)
  2-C-methyl-D-erythritol 4-phosphate + CTP + H(+) = 4-CDP-2-C-methyl-D-erythritol + diphosphate [RHEA:13429]
Step 3 of 6: 4-(cytidine 5'-diphospho)-2-C-methyl-D-erythritol kinase (EC 2.7.1.148). Genes: ipk (NCTC9997_02528, A0A7Z9CRT9)
  4-CDP-2-C-methyl-D-erythritol + ATP = 4-CDP-2-C-methyl-D-erythritol 2-phosphate + ADP + H(+) [RHEA:18437]
Step 4 of 6: 2-C-methyl-D-erythritol 2,4-cyclodiphosphate synthase (EC 4.6.1.12). Genes: ispF (NCTC9997_01418, A0A1V2BP86)
  4-CDP-2-C-methyl-D-erythritol 2-phosphate = 2-C-methyl-D-erythritol 2,4-cyclic diphosphate + CMP [RHEA:23864]
Step 5 of 6: (E)-4-hydroxy-3-methylbut-2-enyl-diphosphate synthase (flavodoxin) (EC 1.17.7.3). Genes: ispG (NCTC9997_01755, A0A1V2BFZ0)
  (2E)-4-hydroxy-3-methylbut-2-enyl diphosphate + oxidized [flavodoxin] + H2O + 2 H(+) = 2-C-methyl-D-erythritol 2,4-cyclic diphosphate + reduced [flavodoxin] [RHEA:43604]
Step 6 of 6: 4-hydroxy-3-methylbut-2-enyl diphosphate reductase (EC 1.17.7.4). Genes: ispH (NCTC9997_05262, A0A6D1SB92)
  isopentenyl diphosphate + 2 oxidized [2Fe-2S]-[ferredoxin] + H2O = (2E)-4-hydroxy-3-methylbut-2-enyl diphosphate + 2 reduced [2Fe-2S]-[ferredoxin] + 2 H(+) [RHEA:24488]
  dimethylallyl diphosphate + 2 oxidized [2Fe-2S]-[ferredoxin] + H2O = (2E)-4-hydroxy-3-methylbut-2-enyl diphosphate + 2 reduced [2Fe-2S]-[ferredoxin] + 2 H(+) [RHEA:24825]
